A KEGG organism pathway
Organism: Corynebacterium imitans (Prokaryotes > Bacteria > Actinomycetota > Corynebacterium)
The steps and any description are KEGG's general ones. This genome's genes are matched to them by orthology.
Only part of this genome's gene assignments is listed here.

[Genes]
- CIMIT_04945: nitrate reductase [K00374; EC 1.7.5.1, 1.7.99.-]
- CIMIT_11080: acetyl-CoA acetyltransferase [K00626; EC 2.3.1.9]
- CIMIT_05410: phosphodiesterase [K01113; EC 3.1.3.1]
- CIMIT_00340: glutaminase [K01425; EC 3.5.1.2]
- CIMIT_08825: UDP-N-acetylglucosamine 2-epimerase [K01791; EC 5.1.3.14]
- CIMIT_08415: glutamine synthetase [K01915; EC 6.3.1.2]
- CIMIT_08520: glutamine synthetase [K01915; EC 6.3.1.2]
- CIMIT_00990: ATPase [K02283; EC 7.4.2.8]
- CIMIT_08775: UDP-N-acetyl-D-mannosaminuronic acid dehydrogenase [K02472; EC 1.1.1.336]
- CIMIT_03535: histidine kinase [K07653; EC 2.7.13.3]
- CIMIT_11520: ABC transporter permease [K09813]
- CIMIT_00935: Crp/Fnr family transcriptional regulator [K10914]
- CIMIT_01595: ABC transporter [K11603; EC 7.2.2.5]
- CIMIT_04710: hypothetical protein [K18351; EC 2.7.13.3]
- CIMIT_08565: protein tyrosine phosphatase [K25307; EC 3.1.3.48]

This pathway is Two-component system - Corynebacterium imitans.
KEGG pathway cii02020
Class: Environmental Information Processing > Signal transduction
